A KEGG organism pathway
Organism: Kitasatospora dryopteridis KL5 (Prokaryotes > Bacteria > Actinomycetota > Kitasatosporales)
Derived from the reference map by orthology, which does not show that the pathway is active here.
Only part of this genome's gene assignments is listed here.

## Genes
nudC (ACQ614_22365): NAD+ diphosphatase [K03426; EC 3.6.1.22]

Name of this pathway: Peroxisome - Kitasatospora dryopteridis KL5
KEGG pathway kdr04146
Class: Cellular Processes > Transport and catabolism

Peroxisomes are essential organelles that play a key role in redox signalling and lipid homeostasis. They contribute to many crucial metabolic processes such as fatty acid oxidation, biosynthesis of ether lipids and free radical detoxification. The biogenesis of peroxisomes starts with the early peroxins PEX3, PEX16 and PEX19 and proceeds via several steps. The import of membrane proteins into peroxisomes needs PEX19 for recognition, targeting and insertion via docking at PEX3. Matrix proteins in the cytosol are recognized by peroxisomal targeting signals (PTS) and transported to the docking complex at the peroxisomal membrane. Peroxisomes' deficiencies lead to severe and often fatal inherited peroxisomal disorders (PD). PDs are usually classified in two groups. The first group is disorders of peroxisome biogenesis which include Zellweger syndrome, and the second group is single peroxisomal enzyme deficiencies.
